Type III secretion system in Salinibacter ruber M8

Genome GCF_000090405.2 (Other_Bacteria); 4 of 37 orthologous groups present.

- MltE, Lytic murein transglycosylase or regulatory protein (may contain LysM/invasin domain), includes type III secretion system proteins IagB/IpgF/YsaH (COG0741): SRM_RS14450 (WP_013062769.1, 227 aa)
- SctL, Flagellar biosynthesis/Type III secretion system stator protein FliH/YscL/OrgB/HrpE, SctL family (COG1317): SRM_RS14520 (WP_011405327.1, 319 aa)
- SctN, Flagellar biosynthesis/Type III secretion system ATPase FliI/YscN/InvC/EscN, SctN family (COG1157): SRM_RS14515 (WP_011405326.1, 442 aa)
- SctQ, Flagellar biosynthesis/Type III secretion system protein FliN/YscQ/SpaO/HrcQ, SctQ family (COG1886): SRM_RS14400 (WP_112904835.1, 316 aa)
Not found in this genome: FlgN (COG3418), LcrH (COG6021), LcrQ (COG6030), SctA (COG6009), SctB (COG6010), SctD (COG6011), SctE (COG5613), SctF (COG6012), SctG (COG3126), SctI (COG6013), SctJ (COG4669), SctK (COG6014), SctO (COG6015), SctP (COG6016), SctR (COG4790), SctS (COG4794), SctT (COG4791), SctU (COG4792), SctV (COG4789), SctW (COG6017), SycN (COG6023), TyeA (COG6024), YlqH (COG2257), YopE (COG6025), YopH (COG5599), YopM (COG4886), YopP (COG6026), YopR (COG6028), YopT (COG6029), YscB (COG6020), YscE (COG6019), YscG (COG6018), YscX (COG6022)
